A KEGG organism pathway
Organism: Sulfurospirillum multivorans (Prokaryotes > Bacteria > Campylobacterota > Sulfurospirillum)
Projected from a reference pathway through KEGG orthologs, so not all of it need apply to this organism.

## Reactions
  1D-myo-Inositol 3-phosphate => myo-Inositol. 1D-myo-Inositol 3-phosphate + H2O <=> myo-Inositol + Orthophosphate (R01187, EC 3.1.3.25). Catalysed by myo-inositol-1(or 4)-monophosphatase: SMUL_0703.
  Inositol 1-phosphate => myo-Inositol. Inositol 1-phosphate + H2O <=> myo-Inositol + Orthophosphate (R01185, EC 3.1.3.25). Catalysed by myo-inositol-1(or 4)-monophosphatase: SMUL_0703.
  Glycerone phosphate => D-Glyceraldehyde 3-phosphate. D-Glyceraldehyde 3-phosphate <=> Glycerone phosphate (R01015, EC 5.3.1.1). Catalysed by triosephosphate isomerase (TIM): tpiA (SMUL_0579).
  myo-Inositol 4-phosphate => myo-Inositol. myo-Inositol 4-phosphate + H2O <=> myo-Inositol + Orthophosphate (R01186, EC 3.1.3.25). Catalysed by myo-inositol-1(or 4)-monophosphatase: SMUL_0703.

Name of this pathway: Inositol phosphate metabolism - Sulfurospirillum multivorans
KEGG pathway smul00562
Class: Metabolism > Carbohydrate metabolism
